A KEGG organism pathway
Organism: Actinobacillus genomosp. 1 (Prokaryotes > Bacteria > other Gammaproteobacteria > Actinobacillus)
Projected from a reference pathway through KEGG orthologs, so not all of it need apply to this organism.

[Genes]
- rppH (NYR63_10465): RNA pyrophosphohydrolase [K08311; EC 3.6.1.-]
- rne (NYR63_07735): ribonuclease E [K08300; EC 3.1.26.12]
- rhlB (NYR63_02890): ATP-dependent RNA helicase RhlB [K03732; EC 5.6.2.7]
- eno (NYR63_05785): phosphopyruvate hydratase [K01689; EC 4.2.1.11]
- pnp (NYR63_02990): polyribonucleotide nucleotidyltransferase [K00962; EC 2.7.7.8]
- rnr (NYR63_07560): ribonuclease R [K12573; EC 3.1.13.1]
- NYR63_02980: DEAD/DEAH box helicase [K05592; EC 5.6.2.7]
- recQ (NYR63_05800): ATP-dependent DNA helicase RecQ [K03654; EC 5.6.2.4]
- rho (NYR63_01355): transcription termination factor Rho [K03628]
- pfkA (NYR63_05835): 6-phosphofructokinase [K00850; EC 2.7.1.11]
- dnaK (NYR63_10550): molecular chaperone DnaK [K04043]
- groL (NYR63_05315): chaperonin GroEL [K04077; EC 5.6.1.7]
- hfq (NYR63_10805): RNA chaperone Hfq [K03666]
- ppk1 (NYR63_01700): polyphosphate kinase 1 [K00937; EC 2.7.4.1]
- pcnB (NYR63_00920): polynucleotide adenylyltransferase PcnB [K00970; EC 2.7.7.19]

This pathway is RNA degradation - Actinobacillus genomosp. 1.
KEGG pathway agp03018
Class: Genetic Information Processing > Folding, sorting and degradation

The correct processing, quality control and turnover of cellular RNA molecules are critical to many aspects in the expression of genetic information. In eukaryotes, two major pathways of mRNA decay exist and both pathways are initiated by poly(A) shortening of the mRNA. In the 5' to 3' pathway, this is followed by decapping which then permits the 5' to 3' exonucleolytic degradation of transcripts. In the 3' to 5' pathway, the exosome, a large multisubunit complex, plays a key role. The exosome exists in archaeal cells, too. In bacteria, endoribonuclease E, a key enzyme involved in RNA decay and processing, organizes a protein complex called degradosome. RNase E or R interacts with the phosphate-dependent exoribonuclease polynucleotide phosphorylase, DEAD-box helicases, and additional factors in the RNA-degrading complex.
